Pathway: Cell cycle - Caulobacter - Thalassospira lucentensis
KEGG pathway tlu04112
Organism: Thalassospira lucentensis (Prokaryotes > Bacteria > Alphaproteobacteria > Thalassospira)
Derived from the reference map by orthology, which does not show that the pathway is active here.
Class: Cellular Processes > Cell growth and death

[Interactions and regulation (reference wiring, genes placed by orthology)]
  dnaA induces expression of R1T41_21275 [dnaB].
  R1T41_12510 [cckA] activates R1T41_12175 [chpT] by phosphorylation.
  R1T41_12175 [chpT] activates R1T41_12205 [ctrA] by phosphorylation.
  R1T41_12205 [ctrA] induces expression of R1T41_03330 [ftsQ], ftsZ, ftsA, ftsW, murG and R1T41_10345 [ccrM].
  lon inhibits R1T41_10345 [ccrM].
  The complex of clpP + clpX inhibits R1T41_12205 [ctrA].

[Genes]
  lon (R1T41_19200): endopeptidase La [K01338; EC 3.4.21.53]
  clpP (R1T41_19485): ATP-dependent Clp endopeptidase proteolytic subunit ClpP [K01358; EC 3.4.21.92]
  dnaA (R1T41_08565): chromosomal replication initiator protein DnaA [K02313]
  R1T41_21275: replicative DNA helicase [K02314; EC 5.6.2.3]
  murG (R1T41_03310): undecaprenyldiphospho-muramoylpentapeptide beta-N-acetylglucosaminyltransferase [K02563; EC 2.4.1.227]
  ftsZ (R1T41_03405): cell division protein FtsZ [K03531]
  clpX (R1T41_19205): ATP-dependent Clp protease ATP-binding subunit ClpX [K03544]
  ftsW (R1T41_03270): putative lipid II flippase FtsW [K03588; EC 2.4.99.28]
  R1T41_03330: cell division protein FtsQ/DivIB [K03589]
  ftsA (R1T41_03400): cell division protein FtsA [K03590]
  rseP (R1T41_19015): RIP metalloprotease RseP [K11749; EC 3.4.24.-]
  R1T41_10345: site-specific DNA-methyltransferase [K13581; EC 2.1.1.72]
  R1T41_12205: response regulator transcription factor [K13584]
  R1T41_12510: ATP-binding protein [K13587; EC 2.7.13.3]
  R1T41_12175: histidine phosphotransferase family protein [K13588]
